# Carotenoid biosynthesis - Beta proteobacterium CB
KEGG pathway bprc00906
Organism: Beta proteobacterium CB (Prokaryotes > Bacteria > Betaproteobacteria > unclassified Betaproteobacteria)
Projected from a reference pathway through KEGG orthologs, so not all of it need apply to this organism.
Only part of this genome's gene assignments is listed here.
Class: Metabolism > Metabolism of terpenoids and polyketides

## Reactions
trans,trans-Farnesyl diphosphate => Presqualene diphosphate. 2 trans,trans-Farnesyl diphosphate <=> Diphosphate + Presqualene diphosphate (R00702, EC 2.5.1.96). Catalysed by 4,4'-diapophytoene synthase: D521_0190.
Presqualene diphosphate => 4,4'-Diapophytoene. Presqualene diphosphate <=> 4,4'-Diapophytoene + Diphosphate (R09793, EC 2.5.1.96). Catalysed by 4,4'-diapophytoene synthase: D521_0190.
